L-methionine biosynthesis via de novo pathway in Larkinella rosea

Class: Amino-acid biosynthesis. Proteins placed by automatic annotation (unreviewed entries).

Sub-pathway: L-homocysteine from O-succinyl-L-homoserine
Step 1 of 1. Genes: metZ (EHT25_01465, A0A3P1BZI8)
  O-succinyl-L-homoserine + hydrogen sulfide = L-homocysteine + succinate [RHEA:27826]

Sub-pathway: L-homoserine from L-aspartate
Step 1 of 3: aspartate kinase (EC 2.7.2.4). Genes: EHT25_09305 (A0A3P1BRJ7), EHT25_09390 (A0A3P1BRP5)
  L-aspartate + ATP = 4-phospho-L-aspartate + ADP [RHEA:23776]
Step 1 of 3: aspartate kinase (EC 2.7.2.4); homoserine dehydrogenase (EC 1.1.1.3). Genes: EHT25_19395 (A0A3P1BNK1)
  L-aspartate + ATP = 4-phospho-L-aspartate + ADP [RHEA:23776]
  L-homoserine + NAD(+) = L-aspartate 4-semialdehyde + NADH + H(+) [RHEA:15757]
  L-homoserine + NADP(+) = L-aspartate 4-semialdehyde + NADPH + H(+) [RHEA:15761]
Step 2 of 3: aspartate-semialdehyde dehydrogenase (EC 1.2.1.11). Genes: asd (EHT25_26685, A0A3P1BBV1)
  L-aspartate 4-semialdehyde + phosphate + NADP(+) = 4-phospho-L-aspartate + NADPH + H(+) [RHEA:24284]

Sub-pathway: L-methionine from L-homocysteine (MetE route)
Step 1 of 1: 5-methyltetrahydropteroyltriglutamate--homocysteine S-methyltransferase (EC 2.1.1.14). Genes: metE (EHT25_17850, A0A3P1BPA6)
  5-methyltetrahydropteroyltri-L-glutamate + L-homocysteine = tetrahydropteroyltri-L-glutamate + L-methionine [RHEA:21196]

Sub-pathway: L-methionine from L-homocysteine (MetH route)
Step 1 of 1: methionine synthase (EC 2.1.1.13). Genes: EHT25_16115 (A0A3P1BLW9)
  (6S)-5-methyl-5,6,7,8-tetrahydrofolate + L-homocysteine = (6S)-5,6,7,8-tetrahydrofolate + L-methionine [RHEA:11172]

Sub-pathway: O-acetyl-L-homoserine from L-homoserine
Step 1 of 1: homoserine O-acetyltransferase (EC 2.3.1.31). Genes: metX (EHT25_17150, A0A3P1BM56)
  L-homoserine + acetyl-CoA = O-acetyl-L-homoserine + CoA [RHEA:13701]
